A KEGG organism pathway
Organism: Sander lucioperca (pikeperch) (Eukaryotes > Animals > Fishes > other Teleostei)
Derived from the reference map by orthology, which does not show that the pathway is active here.

Genes
- pikfyve (116049425): 1-phosphatidylinositol 3-phosphate 5-kinase isoform X1 [K00921; EC 2.7.1.150]
- lipf (116059264): lysosomal acid lipase/cholesteryl ester hydrolase [K01052; EC 3.1.1.13]
- ppt1 (116047219): palmitoyl-protein thioesterase 1 [K01074; EC 3.1.2.22]
- ppt2b (116047274): lysosomal thioesterase PPT2 [K01074; EC 3.1.2.22]
- 116060026: palmitoyl-protein thioesterase [K01074; EC 3.1.2.22]
- nagpa (116064086): N-acetylglucosamine-1-phosphodiester alpha-N-acetylglucosaminidase [K01125; EC 3.1.4.45]
- galns (116034032): N-acetylgalactosamine-6-sulfatase [K01132; EC 3.1.6.4]
- arsa (116045621): arylsulfatase A [K01134; EC 3.1.6.8]
- arsb (116062810): arylsulfatase B [K01135; EC 3.1.6.12]
- ids (116036600): iduronate 2-sulfatase [K01136; EC 3.1.6.13]
- gnsb (116041827): N-acetylglucosamine-6-sulfatase [K01137; EC 3.1.6.14]
- gnsa (116060209): N-acetylglucosamine-6-sulfatase [K01137; EC 3.1.6.14]
- dnase2b (116055419): deoxyribonuclease-2-beta [K01158; EC 3.1.22.1]
- 116057129: deoxyribonuclease-2-beta-like [K01158; EC 3.1.22.1]
- 118493558: deoxyribonuclease-2-beta-like [K01158; EC 3.1.22.1]
- neu1 (116047265): sialidase-1 [K01186; EC 3.2.1.18]
- gla (116052274): alpha-galactosidase A [K01189; EC 3.2.1.22]
- manba (116057623): beta-mannosidase [K01192; EC 3.2.1.25]
- 116058101: beta-glucuronidase [K01195; EC 3.2.1.31]
- hyal4 (116036273): hyaluronoglucosaminidase [K01197; EC 3.2.1.35]
- hyal6 (116036275): hyaluronoglucosaminidase [K01197; EC 3.2.1.35]
- 116036281: hyaluronoglucosaminidase [K01197; EC 3.2.1.35]
- 116036282: hyaluronoglucosaminidase [K01197; EC 3.2.1.35]
- si:dkey-72l14.3 (116040834): hyaluronoglucosaminidase [K01197; EC 3.2.1.35]
- hyal2b (116041583): hyaluronoglucosaminidase [K01197; EC 3.2.1.35]
- hyal2a (116051546): hyaluronoglucosaminidase [K01197; EC 3.2.1.35]
- hyal1 (116051573): hyaluronoglucosaminidase [K01197; EC 3.2.1.35]
- 116060200: hyaluronoglucosaminidase [K01197; EC 3.2.1.35]
- gba1 (116049576): glucosylceramidase [K01201; EC 3.2.1.45]
- galcb (116036754): galactosylceramidase [K01202; EC 3.2.1.46]
- naglu (116067488): alpha-N-acetylglucosaminidase [K01205; EC 3.2.1.50]
- fuca2 (116057375): plasma alpha-L-fucosidase [K01206; EC 3.2.1.51]
- 116066894: tissue alpha-L-fucosidase-like [K01206; EC 3.2.1.51]
- 116066953: tissue alpha-L-fucosidase-like [K01206; EC 3.2.1.51]
- idua (116050618): L-iduronidase [K01217; EC 3.2.1.76]
- ctsc (116048242): dipeptidyl peptidase 1 isoform X2 [K01275; EC 3.4.14.1]
- tpp1 (116035657): tripeptidyl-peptidase 1 [K01279; EC 3.4.14.9]
- ctsba (116060492): cathepsin B [K01363; EC 3.4.22.1]
- 116066150: cathepsin B-like [K01363; EC 3.4.22.1]
- ctsl.1 (116037531): cathepsin L [K01365; EC 3.4.22.15]
- ctsla (116054371): cathepsin L [K01365; EC 3.4.22.15]
- cts12 (116058920): cathepsin L [K01365; EC 3.4.22.15]
- ctsh (116038479): cathepsin H [K01366; EC 3.4.22.16]
- 116060462: cathepsin H [K01366; EC 3.4.22.16]
- lgmn (116057422): legumain [K01369; EC 3.4.22.34]
- 116047396: cathepsin K [K01371; EC 3.4.22.38]
- ctsk (116049094): cathepsin K [K01371; EC 3.4.22.38]
- ctsf (116036502): cathepsin F [K01373; EC 3.4.22.41]
- napsa (116065272): napsin-A [K01379; EC 3.4.23.5]
- ctsd (116067287): cathepsin D [K01379; EC 3.4.23.5]
- nots (116052020): cathepsin E [K01382; EC 3.4.23.34]
- aga (116052910): N4-(beta-N-acetylglucosaminyl)-L-asparaginase [K01444; EC 3.5.1.26]
- sgsh (116042645): N-sulfoglucosamine sulfohydrolase [K01565; EC 3.10.1.1]
- atp6v1h (116045956): V-type H+-transporting ATPase subunit H [K02144]
- atp6v1ab (116037917): V-type H+-transporting ATPase subunit A [K02145; EC 7.1.2.2]
- 116064917: V-type H+-transporting ATPase subunit A [K02145; EC 7.1.2.2]
- atp6v1b2b (116041831): V-type proton ATPase subunit B, brain isoform [K02147]
- atp6v1b2a (116050387): V-type proton ATPase subunit B, kidney isoform [K02147]
- atp6v1c1b (116047480): V-type H+-transporting ATPase subunit C [K02148]
- 116065723: V-type H+-transporting ATPase subunit C [K02148]
- 116066579: V-type H+-transporting ATPase subunit C [K02148]
- atp6v1d (116066460): V-type H+-transporting ATPase subunit D [K02149]
- atp6v1e1a (116040196): V-type H+-transporting ATPase subunit E [K02150]
- atp6v1e1b (116060103): V-type H+-transporting ATPase subunit E [K02150]
- atp6v1f (116065891): V-type H+-transporting ATPase subunit F [K02151]
- atp6v1g1 (116037488): V-type H+-transporting ATPase subunit G [K02152]
- atp6v0e2 (116049902): V-type H+-transporting ATPase subunit e [K02153]
- atp6v0e1 (116064226): V-type H+-transporting ATPase subunit e [K02153]
- atp6v0a2a (116035048): V-type proton ATPase 116 kDa subunit a2 isoform X1 [K02154]
- atp6v0a2b (116056731): V-type proton ATPase 116 kDa subunit a [K02154]
- atp6v0a1a (116059327): V-type proton ATPase 116 kDa subunit a isoform X1 [K02154]
- 116064402: V-type proton ATPase 116 kDa subunit a3-like isoform X1 [K02154]
- 116067484: V-type proton ATPase 116 kDa subunit a1-like isoform X1 [K02154]
- atp6v0cb (116061338): V-type H+-transporting ATPase 16kDa proteolipid subunit [K02155]
- atp6v0ca (116065401): V-type H+-transporting ATPase 16kDa proteolipid subunit [K02155]
- atp6v0b (116046242): V-type H+-transporting ATPase 21kDa proteolipid subunit [K03661]
- 116043674: V-type H+-transporting ATPase S1 subunit [K03662]
- atp6ap1a (116060433): V-type H+-transporting ATPase S1 subunit [K03662]
- lamtor3 (116065754): ragulator complex protein LAMTOR3 [K04370]
- clta (116042908): clathrin light chain A isoform X1 [K04644]
- cltb (116064405): clathrin light chain B isoform X1 [K04645]
- 116043862: clathrin heavy chain 1 isoform X1 [K04646]
- cltcl1 (116054244): clathrin heavy chain 1 isoform X1 [K04646]
- cltca (116058157): clathrin, heavy chain a (Hc) isoform X3 [K04646]
- mcoln2 (116055420): mucolipin 2 [K04993]
- mcoln3b (116039104): mucolipin 3 [K04994]
- mcoln3a (116046216): mucolipin 3 [K04994]
- clcn7 (116065415): chloride channel 7 [K05016]
- tlr3 (116051746): toll-like receptor 3 [K05401]
- tlr7 (116047490): toll-like receptor 7 [K05404]
- tlr9 (116061966): toll-like receptor 7 [K05404]
- abca2 (116050656): ATP-binding cassette sub-family A member 2 isoform X1 [K05642]
- abca5 (116061591): ATP-binding cassette sub-family A member 5 isoform X2 [K05648]
- abcb9 (116047653): ATP-binding cassette sub-family B member 9 [K05656]
- pla2g15 (116057792): group XV phospholipase A2 [K06129; EC 3.1.1.5]
- cd63 (116043511): CD63 antigen [K06497]
- 116061236: CD63 antigen-like [K06497]
- cd68 (116043413): CD68 antigen [K06501]
- lamp1b (116046366): lysosome-associated membrane glycoprotein 1b [K06528]
- lamp2 (116052296): lysosome-associated membrane glycoprotein 2 isoform X1 [K06528]
- lamp1a (116067801): lysosome-associated membrane glycoprotein 1a [K06528]
- cd164 (116066236): CD164 antigen [K06546]
- lamp3 (116038087): lysosomal-associated membrane protein 3 [K06562]
- igf2r (116060332): cation-independent mannose-6-phosphate receptor isoform X1 [K06564]
- mtor (116040665): serine/threonine-protein kinase mTOR isoform X1 [K07203; EC 2.7.11.1]
- rptor (116039645): regulatory-associated protein of mTOR isoform X1 [K07204]
- rab7a (116035362): ras-related protein Rab-7a [K07897; EC 3.6.5.2]
- si:dkey-13a21.4 (116035995): ras-related protein rab7 [K07897; EC 3.6.5.2]
- 116041682: ras-related protein rab7-like [K07897; EC 3.6.5.2]
- arl8bb (116036261): ADP-ribosylation factor-like 8Bb [K07955]
- arl8ba (116051253): ADP-ribosylation factor-like protein 8B-A [K07955]
- 116062349: ADP-ribosylation factor-like protein 8 [K07955]
- slc2a6 (116065505): solute carrier family 2, facilitated glucose transporter member 6 [K08144]
- gnptab (116060191): UDP-N-acetylglucosamine-lysosomal-enzyme [K08239; EC 2.7.8.17]
- mlst8 (116044274): target of rapamycin complex subunit lst8 [K08266]
- bloc1s4 (116047422): biogenesis of lysosome-related organelles complex 1 subunit 4 [K08366]
- stx17 (116049483): syntaxin 17 [K08491]
- snap29 (116054273): synaptosomal-associated protein 29 [K08509]
- si:ch73-234b20.5 (116051057): vesicle-associated membrane protein 8 [K08512]
- vamp8 (116051670): vesicle-associated membrane protein 8 [K08512]
- 116051673: vesicle-associated membrane protein 8 [K08512]
- vamp7 (116036617): vesicle-associated membrane protein 7 isoform X2 [K08515]
- 116045840: cathepsin X [K08568; EC 3.4.18.1]
- ctsz (116066470): cathepsin X [K08568; EC 3.4.18.1]
- tfe3b (116036038): transcription factor E3b isoform X1 [K09105]
- 116045500: transcription factor E3-like [K09105]
- mitfa (116036483): melanocyte inducing transcription factor a isoform X1 [K09455]
- 116062091: microphthalmia-associated transcription factor isoform X1 [K09455]
- gnptg (116044295): N-acetylglucosamine-1-phosphate transferase, gamma subunit [K10087]
- m6pr (116049666): cation-dependent mannose-6-phosphate receptor [K10089]
- 116047501: toll-like receptor 8 [K10170]
- si:dkey-192p21.6 (116039391): heparan-alpha-glucosaminide N-acetyltransferase [K10532; EC 2.3.1.78]
- hgsnat (116040421): heparan-alpha-glucosaminide N-acetyltransferase [K10532; EC 2.3.1.78]
- telo2 (116044305): telomere length regulation protein TEL2 homolog [K11137]
- 116043766: AP-2 complex subunit alpha-2-like isoform X1 [K11824]
- ap2a1 (116045034): AP-2 complex subunit alpha-2 isoform X1 [K11824]
- ap2b1 (116055933): AP-2 complex subunit beta isoform X1 [K11825]
- 116037238: AP-2 complex subunit mu-A isoform X2 [K11826]
- 116057056: AP-2 complex subunit mu-B-like [K11826]
- ap2s1 (116047745): AP-2 complex subunit sigma [K11827]
- si:ch1073-513e17.1 (116047112): sialin [K12301]
- slc17a5 (116061628): sialin [K12301]
- entpd4 (116053884): ectonucleoside triphosphate diphosphohydrolase 4 [K12305; EC 3.6.1.6]
- mfsd8l2 (116046152): major facilitator superfamily domain-containing protein 8 [K12307]
- mfsd8 (116049001): major facilitator superfamily domain-containing protein 8 isoform X1 [K12307]
- mfsd8l1 (116055422): major facilitator superfamily domain-containing protein 8 [K12307]
- glb1 (116034325): beta-galactosidase [K12309; EC 3.2.1.23]
- ctbs (116055303): di-N-acetylchitobiase [K12310; EC 3.2.1.-]
- man2b1 (116042549): lysosomal alpha-mannosidase [K12311; EC 3.2.1.24]
- gaa2 (116042926): lysosomal alpha-glucosidase [K12316; EC 3.2.1.20]
- gaa (116059483): lysosomal alpha-glucosidase isoform X1 [K12316; EC 3.2.1.20]
- asah1b (116034896): N-acylsphingosine amidohydrolase (acid ceramidase) 1b [K12348; EC 3.5.1.23]
- smpd1 (116064812): sphingomyelin phosphodiesterase [K12350; EC 3.1.4.12]
- cln8 (116042494): ceroid-lipofuscinosis neuronal protein 8 [K12360]
- hexa (116038605): beta-hexosaminidase subunit alpha isoform X1 [K12373; EC 3.2.1.52]
- hexb (116062972): beta-hexosaminidase subunit beta isoform X1 [K12373; EC 3.2.1.52]
- 116035033: prosaposin-like [K12382]
- psap (116051738): prosaposin isoform X1 [K12382]
- sftpbb (116056673): surfactant protein Bb [K12382]
- gm2a (116062408): ganglioside GM2 activator [K12383]
- scarb2c (116035050): lysosome membrane protein 2 [K12384]
- scarb2a (116054345): lysosome membrane protein 2 [K12384]
- 116062874: lysosome membrane protein 2 [K12384]
- npc1 (116046204): NPC intracellular cholesterol transporter 1 [K12385]
- ctns (116058872): cystinosin isoform X2 [K12386]
- laptm4b (116047419): lysosomal-associated transmembrane protein [K12387]
- laptm4a (116066462): lysosomal-associated transmembrane protein [K12387]
- 116066584: lysosomal-associated transmembrane protein [K12387]
- sort1b (116040733): sortilin [K12388]
- si:dkey-159a18.1 (116060117): sortilin [K12388]
- 116067155: sortilin [K12388]
- cln3 (116063267): battenin [K12389]
- cln5 (116043399): ceroid-lipofuscinosis neuronal protein 5 [K12390]
- ap1g2 (116057968): AP-1 complex subunit gamma-1 [K12391]
- ap1g1 (116067775): AP-1 complex subunit gamma-1 [K12391]
- ap1b1 (116056606): AP-1 complex subunit beta-1 [K12392]
- ap1m3 (116039134): AP-1 complex subunit mu [K12393]
- ap1m2 (116040532): AP-1 complex subunit mu [K12393]
- ap1m1 (116045894): AP-1 complex subunit mu [K12393]
- ap1s1 (116035963): AP-1 complex subunit sigma 1/2 [K12394]
- ap1s3b (116037222): AP-1 complex subunit sigma 1/2 [K12394]
- ap1s2 (116054588): AP-1 complex subunit sigma 1/2 [K12394]
- 116058704: AP-1 complex subunit sigma 1/2 [K12394]
- ap1s3a (116039020): AP-1 complex subunit sigma-3 [K12395]
- ap3d1 (116055272): AP-3 complex subunit delta [K12396]
- 116061987: AP-3 complex subunit beta [K12397]
- ap3b1a (116062903): AP-3 complex subunit beta [K12397]
- ap3m2 (116050486): AP-3 complex subunit mu [K12398]
- ap3m1 (116053032): AP-3 complex subunit mu [K12398]
- ap3s1 (116054152): AP-3 complex subunit sigma [K12399]
- ap3s2 (116057289): AP-3 complex subunit sigma [K12399]
- ap4e1 (116038488): AP-4 complex subunit epsilon-1 [K12400]
- ap4b1 (116057988): AP-4 complex subunit beta-1 [K12401]
- ap4m1 (116065631): AP-4 complex subunit mu-1 [K12402]
- ap4s1 (116034912): AP-4 complex subunit sigma-1 [K12403]
- si:ch211-122f10.4 (116060544): cathepsin A-like [K13289; EC 3.4.16.5]
- ctsa (116062611): lysosomal protective protein [K13289; EC 3.4.16.5]
- 116035603: NPC intracellular cholesterol transporter 2 [K13443]
- sumf1 (116065818): formylglycine-generating enzyme [K13444; EC 1.8.3.7]
- tpcn2 (116045203): two pore calcium channel protein 2 [K14077]
- slc36a1 (116062440): proton-coupled amino acid transporter 1 isoform X1 [K14209]
- acp5a (116039537): tartrate-resistant acid phosphatase type 5 [K14379; EC 3.1.3.2]
- acp2 (116044589): lysosomal acid phosphatase [K14410; EC 3.1.3.2]
- slc15a4 (116050553): solute carrier family 15 member 4 [K14638]
- slc38a9 (116041429): sodium-coupled neutral amino acid transporter 9 isoform X1 [K14995]
- 116036058: equilibrative nucleoside transporter 2 [K15014]
- 116049178: equilibrative nucleoside transporter 1-like isoform X2 [K15014]
- slc29a3 (116051708): equilibrative nucleoside transporter 3 [K15014]
- 116052163: equilibrative nucleoside transporter 2-like [K15014]
- 116056380: equilibrative nucleoside transporter 1-like [K15014]
- tfeb (116067008): transcription factor EB isoform X1 [K15590]
- akt1s1 (116063717): proline-rich AKT1 substrate 1 [K16184]
- rraga (116064907): Ras-related GTP-binding protein A/B [K16185]
- rragcb (116047218): Ras-related GTP-binding protein C/D [K16186]
- rragca (116060929): Ras-related GTP-binding protein C/D [K16186]
- rragd (116065814): Ras-related GTP-binding protein C/D [K16186]
- lamtor5 (116041050): ragulator complex protein LAMTOR5 [K16344]
- bloc1s2 (116058941): biogenesis of lysosome-related organelles complex 1 subunit 2 [K16750]
- tpcn1 (116056798): two pore calcium channel protein 1 [K16896]
- vps26b (116047549): vacuolar protein sorting-associated protein 26B [K18466]
- vps26bl (116058239): vacuolar protein sorting-associated protein 26B-like [K18466]
- vps26a (116060705): vacuolar protein sorting-associated protein 26A [K18466]
- vps29 (116036800): vacuolar protein sorting-associated protein 29 isoform X1 [K18467]
- vps35 (116041243): vacuolar protein sorting-associated protein 35 [K18468]
- ap5b1 (116036586): AP-5 complex subunit beta-1 [K19022]
- ap5m1 (116035567): AP-5 complex subunit mu-1 [K19023]
- ap5s1 (116057703): AP-5 complex subunit sigma-1 [K19024]
- ap5z1 (116065241): AP-5 complex subunit zeta-1 isoform X1 [K19025]
- spg11 (116036227): spatacsin isoform X1 [K19026]
- zfyve26 (116057396): zinc finger FYVE domain-containing protein 26 isoform X1 [K19027]
- si:dkeyp-75b4.8 (116051755): lipopolysaccharide-induced tumor necrosis factor-alpha factor [K19363]
- vps13a (116056562): vacuolar protein sorting-associated protein 13A/C [K19525]
- vps13c (116062375): vacuolar protein sorting-associated protein 13A/C [K19525]
- snapin (116035471): SNARE-associated protein Snapin [K20002]
- vps11 (116058221): vacuolar protein sorting-associated protein 11 homolog [K20179]
- vps16 (116055603): vacuolar protein sorting-associated protein 16 homolog isoform X1 [K20180]
- vps18 (116066167): vacuolar protein sorting-associated protein 18 homolog [K20181]
- vps33a (116054211): vacuolar protein sorting-associated protein 33A [K20182]
- vps39 (116057349): vam6/Vps39-like protein isoform X1 [K20183]
- vps41 (116045313): vacuolar protein sorting-associated protein 41 homolog [K20184]
- bloc1s1 (116051416): biogenesis of lysosome-related organelles complex 1 subunit 1 [K20185]
- bloc1s5 (116046272): biogenesis of lysosome-related organelles complex 1 subunit 5 [K20187]
- bloc1s6 (116054591): biogenesis of lysosome-related organelles complex 1 subunit 6 [K20188]
- dtnbp1b (116047427): dysbindin [K20189]
- 116066651: dysbindin [K20189]
- lamtor1 (116045559): ragulator complex protein LAMTOR1 [K20397]
- lamtor2 (116036122): ragulator complex protein LAMTOR2 [K20398]
- lamtor4 (116065892): ragulator complex protein LAMTOR4 [K20399]
- si:dkeyp-97e7.9 (116035959): DEP domain-containing mTOR-interacting protein [K20402]
- deptor (116049256): DEP domain-containing mTOR-interacting protein [K20402]
- tti1 (116040806): TELO2-interacting protein 1 homolog [K20403]
- 116049024: oxysterol-binding protein 1-like [K20456]
- osbpl6 (116048045): oxysterol-binding protein-related protein 3/6/7 [K20463]
- osbpl3b (116049406): oxysterol-binding protein-related protein 3/6/7 [K20463]
- osbpl7 (116061281): oxysterol-binding protein-related protein 3/6/7 [K20463]
- 116062926: oxysterol-binding protein-related protein 3/6/7 [K20463]
- 116066857: oxysterol-binding protein-related protein 3/6/7 [K20463]
- osbpl5 (116038434): oxysterol-binding protein-related protein 5 isoform X1 [K20464]
- kxd1 (116063086): KxDL motif-containing protein 1 [K20818]
- borcs5 (116046846): BLOC-1 related complex subunit 5 [K20819]
- borcs6 (116040840): BLOC-1 related complex subunit 6 [K20820]
- borcs7 (116053621): BLOC-1 related complex subunit 7 [K20821]
- borcs8 (116063395): BLOC-1 related complex subunit 8 [K20822]
- 116059486: natural resistance-associated macrophage protein 2-like isoform X1 [K21398]
- 116066503: natural resistance-associated macrophage protein 2-like isoform X1 [K21398]
- fig4a (116066160): polyphosphoinositide phosphatase isoform X1 [K22913; EC 3.1.3.-]
- plekhm1 (116061496): pleckstrin homology domain-containing family M member 1 isoform X1 [K23282]
- ostm1 (116066228): osteopetrosis-associated transmembrane protein 1 (chloride channel 7 beta subunit) [K23863]
- 116053943: rabconnectin-3a [K24155]
- dmxl2 (116054632): rabconnectin-3a [K24155]
- rogdi (116045051): protein rogdi [K24628]
- 116034708: rabconnectin-3b [K24738]
- tmem175 (116053962): endosomal/lysosomal potassium channel TMEM175 [K24915]
- si:ch211-15d5.11 (116037912): nuclear receptor coactivator 7 [K25442]
- ncoa7b (116066203): nuclear receptor coactivator 7 [K25442]
- lyset (116061041): lysosomal enzyme trafficking factor [K26747]
- gpr155a (116048330): integral membrane protein GPR155 isoform X2 [K28455]
- gpr155b (116061619): LOW QUALITY PROTEIN: integral membrane protein GPR155 [K28455]

This pathway is Lysosome - Sander lucioperca (pikeperch).
KEGG pathway sluc04142
Class: Cellular Processes > Transport and catabolism
